Pantothenate/CoA biosynthesis in Celeribacter indicus P73

Genome GCF_000819565.1 (Alphaproteobacteria); 5 of 13 orthologous groups present.

- PanB, Ketopantoate hydroxymethyltransferase (COG0413; EC 2.1.2.11): P73_RS19230 (WP_043870835.1, 274 aa)
- PanC, Pantothenate synthetase (pantoate--beta-alanine ligase, AMP-forming) (COG0414; EC 6.3.2.1): P73_RS19225 (WP_043870834.1, 282 aa)
- CoaBC, Phosphopantothenoylcysteine synthetase (COG0452; EC 4.1.1.36;EC 6.3.2.5): P73_RS19275 (WP_043870843.1, 399 aa)
- CoaD, Phosphopantetheine adenylyltransferase (COG0669; EC 2.7.7.3): P73_RS07915 (WP_043869187.1, 164 aa)
- CoaE, Dephospho-CoA kinase (COG0237; EC 2.7.1.24): P73_RS01040 (WP_043868083.1, 199 aa)
Not found in this genome: PanE (COG1893), PanD (COG0853), GadA (COG0076), aPPS (COG1701), CoaA (COG1072), PanK (COG5146), PoK (COG1829), CAB4 (COG1019)
